LPS lipid A biosynthesis in Iodobacter ciconiae

Class: Bacterial outer membrane biogenesis. Proteins placed by automatic annotation (unreviewed entries).

Member: glucosamine-1-phosphate N-acetyltransferase (EC 2.3.1.157); UDP-N-acetylglucosamine diphosphorylase (EC 2.7.7.23). Genes: glmU (EJO50_12940, A0A3S8ZV27)
  alpha-D-glucosamine 1-phosphate + acetyl-CoA = N-acetyl-alpha-D-glucosamine 1-phosphate + CoA + H(+) [RHEA:13725]
  N-acetyl-alpha-D-glucosamine 1-phosphate + UTP + H(+) = UDP-N-acetyl-alpha-D-glucosamine + diphosphate [RHEA:13509]
Member: UDP-3-O-(3-hydroxymyristoyl)glucosamine N-acyltransferase (EC 2.3.1.191). Genes: lpxD (EJO50_06375, A0A3S8ZRP4)
  a UDP-3-O-[(3R)-3-hydroxyacyl]-alpha-D-glucosamine + a (3R)-hydroxyacyl-[ACP] = a UDP-2-N,3-O-bis[(3R)-3-hydroxyacyl]-alpha-D-glucosamine + holo-[ACP] + H(+) [RHEA:53836]
Member: lipid-A-disaccharide synthase (EC 2.4.1.182). Genes: lpxB (EJO50_06390, A0A3S8ZRL6)
  a lipid X + a UDP-2-N,3-O-bis[(3R)-3-hydroxyacyl]-alpha-D-glucosamine = a lipid A disaccharide + UDP + H(+) [RHEA:67828]
